A KEGG organism pathway
Organism: Leishmania major (Eukaryotes > Protists > Euglenozoa > Kinetoplasts)
Derived from the reference map by orthology, which does not show that the pathway is active here.

Reaction sequence 1 (genes listed for only part of it)
1) Palmitoyl-CoA => 3-Dehydrosphinganine. Palmitoyl-CoA + L-Serine <=> 3-Dehydrosphinganine + CoA + CO2 (R01281, EC 2.3.1.50). Catalysed by serine palmitoyltransferase: LMJF_34_3740, LMJF_35_0320.
2) 3-Dehydrosphinganine => Sphinganine. Sphinganine + NADP+ <=> 3-Dehydrosphinganine + NADPH + H+ (R02978, EC 1.1.1.102). Catalysed by 3-dehydrosphinganine reductase: LMJF_35_0330.
3) Sphinganine => Dihydroceramide. Reaction R06517. No gene is listed for this step.
4) Dihydroceramide => N-Acylsphingosine. Dihydroceramide + 2 Ferrocytochrome b5 + Oxygen + 2 H+ <=> N-Acylsphingosine + 2 Ferricytochrome b5 + 2 H2O (R06519, EC 1.14.19.17). Catalysed by sphingolipid 4-desaturase/C4-monooxygenase: LMJF_26_1690, LMJF_26_1680, LMJF_26_1670, LMJF_26_1700.
5) N-Acylsphingosine => Sphingosine. Reaction R01494. No gene is listed for this step.

Further reactions
Sphingosine 1-phosphate => Ethanolamine phosphate. Sphingosine 1-phosphate <=> Ethanolamine phosphate + Hexadecenal (R06516, EC 4.1.2.27). Catalysed by sphinganine-1-phosphate aldolase: SPL (LMJF_30_2350).
Sphinganine 1-phosphate => Ethanolamine phosphate. Sphinganine 1-phosphate <=> Ethanolamine phosphate + Hexadecanal (R02464, EC 4.1.2.27). Catalysed by sphinganine-1-phosphate aldolase: SPL.
Sphinganine 1-phosphate => Sphinganine. Sphinganine 1-phosphate + H2O <=> Sphinganine + Orthophosphate (R06520, EC 3.1.3.4). Catalysed by phospholipid phosphatase: LMJF_18_0440.
Ceramide 1-phosphate => N-Acylsphingosine. Ceramide 1-phosphate + H2O <=> N-Acylsphingosine + Orthophosphate (R06522, EC 3.1.3.4). Catalysed by phospholipid phosphatase: LMJF_18_0440.
N-Acylsphingosine <=> Sphingomyelin. N-Acylsphingosine + Phosphatidylcholine <=> Sphingomyelin + 1,2-Diacyl-sn-glycerol (R08969, EC 2.7.8.27). Catalysed by sphingomyelin synthase / ceramide phosphoethanolamine synthase / phosphatidylethanolamine phospholipase C: LMJF_35_4990.
N-Acylsphingosine => Ceramide phosphoethanolamine. Phosphatidylethanolamine + N-Acylsphingosine <=> Ceramide phosphoethanolamine + 1,2-Diacyl-sn-glycerol (R13541, EC 2.7.8.48). Catalysed by sphingomyelin synthase / ceramide phosphoethanolamine synthase / phosphatidylethanolamine phospholipase C: LMJF_35_4990.
Sphingosine 1-phosphate => Sphingosine. Sphingosine 1-phosphate + H2O <=> Sphingosine + Orthophosphate (R06521, EC 3.1.3.4). Catalysed by phospholipid phosphatase: LMJF_18_0440.

Name of this pathway: Sphingolipid metabolism - Leishmania major
KEGG pathway lma00600
Class: Metabolism > Lipid metabolism
